Pathway: Riboflavin metabolism - Orbus wheelerorum
KEGG pathway owh00740
Organism: Orbus wheelerorum (Prokaryotes > Bacteria > other Gammaproteobacteria > Orbus)
Derived from the reference map by orthology, which does not show that the pathway is active here.
Class: Metabolism > Metabolism of cofactors and vitamins

[Riboflavin biosynthesis, plants and bacteria, GTP => riboflavin/FMN/FAD (module M00125, complete in this genome)]
Step 1: GTP => 2,5-Diamino-6-(5-phospho-D-ribosylamino)pyrimidin-4(3H)-one. GTP + 4 H2O <=> Formate + 2,5-Diamino-6-(5-phospho-D-ribosylamino)pyrimidin-4(3H)-one + 2 Orthophosphate (R00425, EC 3.5.4.25). Catalysed by GTP cyclohydrolase II: ribA (RHO14_06220).
Step 2: 2,5-Diamino-6-(5-phospho-D-ribosylamino)pyrimidin-4(3H)-one => 5-Amino-6-(5'-phosphoribosylamino)uracil. 2,5-Diamino-6-(5-phospho-D-ribosylamino)pyrimidin-4(3H)-one + H2O <=> 5-Amino-6-(5'-phosphoribosylamino)uracil + Ammonia (R03459, EC 3.5.4.26). Catalysed by diaminohydroxyphosphoribosylaminopyrimidine deaminase / 5-amino-6-(5-phosphoribosylamino)uracil reductase: ribD (RHO14_12185).
Step 3: 5-Amino-6-(5'-phosphoribosylamino)uracil => 5-Amino-6-(5'-phospho-D-ribitylamino)uracil. 5-Amino-6-(5'-phospho-D-ribitylamino)uracil + NADP+ <=> 5-Amino-6-(5'-phosphoribosylamino)uracil + NADPH + H+ (R03458, EC 1.1.1.193). Catalysed by diaminohydroxyphosphoribosylaminopyrimidine deaminase / 5-amino-6-(5-phosphoribosylamino)uracil reductase: ribD.
Step 4: 5-Amino-6-(5'-phospho-D-ribitylamino)uracil => 5-Amino-6-(1-D-ribitylamino)uracil. 5-Amino-6-(5'-phospho-D-ribitylamino)uracil + H2O <=> 5-Amino-6-(1-D-ribitylamino)uracil + Orthophosphate (R07280, EC 3.1.3.104). Catalysed by FMN hydrolase / 5-amino-6-(5-phospho-D-ribitylamino)uracil phosphatase: yigB (RHO14_06490).
Step 5: New starting compound: D-Ribulose 5-phosphate => L-3,4-Dihydroxybutan-2-one 4-phosphate. D-Ribulose 5-phosphate <=> L-3,4-Dihydroxybutan-2-one 4-phosphate + Formate (R07281, EC 4.1.99.12). Catalysed by 3,4-dihydroxy 2-butanone 4-phosphate synthase: ribB (RHO14_08855).
Step 6: 5-Amino-6-(1-D-ribitylamino)uracil + L-3,4-Dihydroxybutan-2-one 4-phosphate => 6,7-Dimethyl-8-(D-ribityl)lumazine. 5-Amino-6-(1-D-ribitylamino)uracil + L-3,4-Dihydroxybutan-2-one 4-phosphate <=> 6,7-Dimethyl-8-(D-ribityl)lumazine + 2 H2O + Orthophosphate (R04457, EC 2.5.1.78). Catalysed by 6,7-dimethyl-8-ribityllumazine synthase: ribE (RHO14_10555).
Step 7: 6,7-Dimethyl-8-(D-ribityl)lumazine => Riboflavin. 2 6,7-Dimethyl-8-(D-ribityl)lumazine <=> Riboflavin + 5-Amino-6-(1-D-ribitylamino)uracil (R00066, EC 2.5.1.9). Catalysed by riboflavin synthase: RHO14_07585.
Step 8: Riboflavin => FMN. ATP + Riboflavin <=> ADP + FMN (R00549, EC 2.7.1.26). Catalysed by riboflavin kinase / FMN adenylyltransferase: ribF (RHO14_03125).
Step 9: FMN => FAD. ATP + FMN <=> Diphosphate + FAD (R00161, EC 2.7.7.2). Catalysed by riboflavin kinase / FMN adenylyltransferase: ribF.

[Further reactions]
  FMN => Riboflavin. FMN + H2O <=> Riboflavin + Orthophosphate (R00548, EC 3.1.3.102, 3.1.3.2). Catalysed by acid phosphatase (class A): RHO14_08995; FMN hydrolase / 5-amino-6-(5-phospho-D-ribitylamino)uracil phosphatase: yigB.
  Dimethylallyl phosphate + Reduced FMN => Prenylated FMNH2. Dimethylallyl phosphate + Reduced FMN <=> Prenylated FMNH2 + Orthophosphate (R11225, EC 2.5.1.129). Catalysed by flavin prenyltransferase: RHO14_02065.
  Dimethylallyl diphosphate => Dimethylallyl phosphate. Dimethylallyl diphosphate + H2O <=> Dimethylallyl phosphate + Orthophosphate (R12896, EC 3.6.1.-). Catalysed by ADP-ribose diphosphatase: nudF (RHO14_04555).

[Modules complete in this genome]
  Riboflavin biosynthesis, plants and bacteria, GTP => riboflavin/FMN/FAD (M00125)
